Organism: Hyphomicrobium album. Proteins placed by automatic annotation (unreviewed entries).

Sub-pathway: L-tryptophan from chorismate
Step 1 of 5: anthranilate synthase (EC 4.1.3.27). Genes: trpE (GIW81_03360, A0A6I3KI27)
  chorismate + L-glutamine = anthranilate + pyruvate + L-glutamate + H(+) [RHEA:21732]
Step 2 of 5: anthranilate phosphoribosyltransferase (EC 2.4.2.18). Genes: trpD (GIW81_03385, A0A6I3KI40)
  N-(5-phospho-beta-D-ribosyl)anthranilate + diphosphate = 5-phospho-alpha-D-ribose 1-diphosphate + anthranilate [RHEA:11768]
Step 3 of 5: phosphoribosylanthranilate isomerase (EC 5.3.1.24). Genes: trpF (GIW81_07970, A0A6I3KNJ6)
  N-(5-phospho-beta-D-ribosyl)anthranilate = 1-(2-carboxyphenylamino)-1-deoxy-D-ribulose 5-phosphate [RHEA:21540]
Step 4 of 5: indole-3-glycerol-phosphate synthase (EC 4.1.1.48). Genes: trpC (GIW81_03430, A0A6I3KGT5)
  1-(2-carboxyphenylamino)-1-deoxy-D-ribulose 5-phosphate + H(+) = (1S,2R)-1-C-(indol-3-yl)glycerol 3-phosphate + CO2 + H2O [RHEA:23476]
Step 5 of 5: tryptophan synthase (EC 4.2.1.20). Genes: trpA (GIW81_07960, A0A6I3KIR3), trpB (GIW81_07965, A0A6I3KK02)
  (1S,2R)-1-C-(indol-3-yl)glycerol 3-phosphate + L-serine = D-glyceraldehyde 3-phosphate + L-tryptophan + H2O [RHEA:10532]

Pathway: L-tryptophan biosynthesis (amino-acid biosynthesis) in Hyphomicrobium album.
